Complex: Predicted complex ARID4A-ARID4B-BAHCC1-BRMS1 and others
Organism: Homo sapiens
Complex Portal accession: CPX-18342

Components:
- TERT (Telomerase reverse transcriptase, UniProt O14746)
- TNRC18 (Trinucleotide repeat-containing gene 18 protein, UniProt O15417)
- KDM1A (Lysine-specific histone demethylase 1A, UniProt O60341)
- SIN3B (Paired amphipathic helix protein Sin3b, UniProt O75182)
- ZNF217 (Zinc finger protein 217, UniProt O75362)
- SAP30 (Histone deacetylase complex subunit SAP30, UniProt O75446)
- PDGFRB (Platelet-derived growth factor receptor beta, UniProt P09619)
- ARID4A (AT-rich interactive domain-containing protein 4A, UniProt P29374)
- KDM5A (Lysine-specific demethylase 5A, UniProt P29375)
- FOXK1 (Forkhead box protein K1, UniProt P85037)
- FOXK2 (Forkhead box protein K2, UniProt Q01167)
- HDAC1 (Histone deacetylase 1, UniProt Q13547)
- ZMYM3 (Zinc finger MYM-type protein 3, UniProt Q14202)
- GSE1 (Genetic suppressor element 1, UniProt Q14687)
- RBBP7 (Histone-binding protein RBBP7, UniProt Q16576)
- ARID4B (AT-rich interactive domain-containing protein 4B, UniProt Q4LE39)
- BRMS1L (Breast cancer metastasis-suppressor 1-like protein, UniProt Q5PSV4)
- PWWP2B (PWWP domain-containing protein 2B, UniProt Q6NUJ5)
- MIDEAS (Mitotic deacetylase-associated SANT domain protein, UniProt Q6PJG2)
- EMSY (BRCA2-interacting transcriptional repressor EMSY, UniProt Q7Z589)
- TGIF2LX (Homeobox protein TGIF2LX, UniProt Q8IUE1)
- CCDC71 (Coiled-coil domain-containing protein 71, UniProt Q8IV32)
- RCOR2 (REST corepressor 2, UniProt Q8IZ40)
- GATAD1 (GATA zinc finger domain-containing protein 1, UniProt Q8WUU5)
- ZNF516 (Zinc finger protein 516, UniProt Q92618)
- RREB1 (Ras-responsive element-binding protein 1, UniProt Q92766)
- HDAC2 (Histone deacetylase 2, UniProt Q92769)
- PHF21A (PHD finger protein 21A, UniProt Q96BD5)
- PWWP2A (PWWP domain-containing protein 2A, UniProt Q96N64)
- TRERF1 (Transcriptional-regulating factor 1, UniProt Q96PN7)
- PHF12 (PHD finger protein 12, UniProt Q96QT6)
- SIN3A (Paired amphipathic helix protein Sin3a, UniProt Q96ST3)
- ZSCAN5A (Zinc finger and SCAN domain-containing protein 5A, UniProt Q9BUG6)
- TGIF2 (Homeobox protein TGIF2, UniProt Q9GZN2)
- SAP130 (Histone deacetylase complex subunit SAP130, UniProt Q9H0E3)
- DNTTIP1 (Deoxynucleotidyltransferase terminal-interacting protein 1, UniProt Q9H147)
- ING2 (Inhibitor of growth protein 2, UniProt Q9H160)
- SUDS3 (Sin3 histone deacetylase corepressor complex component SDS3, UniProt Q9H7L9)
- SAP30L (Histone deacetylase complex subunit SAP30L, UniProt Q9HAJ7)
- BRMS1 (Breast cancer metastasis-suppressor 1, UniProt Q9HCU9)
- SINHCAF (SIN3-HDAC complex-associated factor, UniProt Q9NP50)
- HMG20B (SWI/SNF-related matrix-associated actin-dependent regulator of chromatin subfamily E member 1-related, UniProt Q9P0W2)
- BAHCC1 (BAH and coiled-coil domain-containing protein 1, UniProt Q9P281)
- RCOR3 (REST corepressor 3, UniProt Q9P2K3)
- RERE (Arginine-glutamic acid dipeptide repeats protein, UniProt Q9P2R6)
- ZMYM2 (Zinc finger MYM-type protein 2, UniProt Q9UBW7)
- ING1 (Inhibitor of growth protein 1, UniProt Q9UK53)
- RCOR1 (REST corepressor 1, UniProt Q9UKL0)
- CASP8AP2 (CASP8-associated protein 2, UniProt Q9UKL3)

hu.MAP: huMAP3_09031.1
Evidence: machine learning method evidence used in automatic assertion (ECO:0008004)